Glutathione metabolism in Thermomonas brevis

Class: Sulfur metabolism. Proteins placed by automatic annotation (unreviewed entries).

Member: glutathione gamma-glutamate hydrolase (EC 3.4.19.13); gamma-glutamyltransferase (EC 2.3.2.2). Genes: ggt (H9L17_03235, A0A7G9QV08)
  glutathione + H2O = L-cysteinylglycine + L-glutamate [RHEA:28807]
  an S-substituted glutathione + H2O = an S-substituted L-cysteinylglycine + L-glutamate [RHEA:59468]
  an N-terminal (5-L-glutamyl)-[peptide] + an alpha-amino acid = 5-L-glutamyl amino acid + an N-terminal L-alpha-aminoacyl-[peptide] [RHEA:23904]
